A KEGG organism pathway
Organism: Nostocales cyanobacterium HT-58-2 (Prokaryotes > Bacteria > Cyanobacteriota > unclassified Nostocales)
Genes are placed on KEGG's reference pathway by orthology. The organism may not use every step.

[Interactions and regulation (reference wiring, genes placed by orthology)]
  BZZ01_18770 [MMAB] activates Cob(II)alamin by binding.

[Genes]
  BZZ01_18770: cob(I)yrinic acid a c-diamide adenosyltransferase [K00798; EC 2.5.1.17]
  BZZ01_29720: methionine synthase [K00548; EC 2.1.1.13]

Name of this pathway: Cobalamin transport and metabolism - Nostocales cyanobacterium HT-58-2
KEGG pathway ncn04980
Class: Organismal Systems > Digestive system
